L-arginine biosynthesis in Targowskia paracuniculus

Class: Amino-acid biosynthesis. Proteins placed by automatic annotation (unreviewed entries).

Sub-pathway: N(2)-acetyl-L-ornithine from L-glutamate
Step 1 of 4: amino-acid N-acetyltransferase (EC 2.3.1.1). Genes: argA (B0187_05970, A0A1T0AS26)
  L-glutamate + acetyl-CoA = N-acetyl-L-glutamate + CoA + H(+) [RHEA:24292]
Step 2 of 4: acetylglutamate kinase (EC 2.7.2.8). Genes: argB (B0187_01805, A0A1T0AU05)
  N-acetyl-L-glutamate + ATP = N-acetyl-L-glutamyl 5-phosphate + ADP [RHEA:14629]
Step 3 of 4: N-acetyl-gamma-glutamyl-phosphate reductase (EC 1.2.1.38). Genes: argC (B0187_01800, A0A1T0AUH6)
  N-acetyl-L-glutamate 5-semialdehyde + phosphate + NADP(+) = N-acetyl-L-glutamyl 5-phosphate + NADPH + H(+) [RHEA:21588]
Step 4 of 4: acetylornithine transaminase (EC 2.6.1.11). Genes: argD (B0187_01810, A0A1T0AUI0)
  N(2)-acetyl-L-ornithine + 2-oxoglutarate = N-acetyl-L-glutamate 5-semialdehyde + L-glutamate [RHEA:18049]

Sub-pathway: carbamoyl phosphate from bicarbonate
Step 1 of 1: carbamoyl-phosphate synthase (glutamine-hydrolyzing) (EC 6.3.5.5). Genes: carA (B0187_03875, A0A1T0AUD0)
  hydrogencarbonate + L-glutamine + 2 ATP + H2O = carbamoyl phosphate + L-glutamate + 2 ADP + phosphate + 2 H(+) [RHEA:18633]
  L-glutamine + H2O = L-glutamate + NH4(+) [RHEA:15889]
Step 1 of 1: carbamoyl-phosphate synthase (glutamine-hydrolyzing) (EC 6.3.5.5); carbamoyl-phosphate synthase (ammonia) (EC 6.3.4.16). Genes: carB (B0187_03870, A0A1T0ATT0)
  hydrogencarbonate + L-glutamine + 2 ATP + H2O = carbamoyl phosphate + L-glutamate + 2 ADP + phosphate + 2 H(+) [RHEA:18633]
  hydrogencarbonate + NH4(+) + 2 ATP = carbamoyl phosphate + 2 ADP + phosphate + 2 H(+) [RHEA:18029]

Sub-pathway: L-arginine from L-ornithine and carbamoyl phosphate
Step 2 of 3: argininosuccinate synthase (EC 6.3.4.5). Genes: argG (B0187_04710, A0A1T0AT01)
  L-citrulline + L-aspartate + ATP = 2-(N(omega)-L-arginino)succinate + AMP + diphosphate + H(+) [RHEA:10932]
Step 3 of 3: argininosuccinate lyase (EC 4.3.2.1). Genes: argH (B0187_03200, A0A1T0ATM5)
  2-(N(omega)-L-arginino)succinate = fumarate + L-arginine [RHEA:24020]

Not placed at a step:
Other members. Genes: argR (B0187_08495, A0A1T0AR88)
